Fatty acid biosynthesis - Thalassospira indica
KEGG pathway tii00061
Organism: Thalassospira indica (Prokaryotes > Bacteria > Alphaproteobacteria > Thalassospira)
Projected from a reference pathway through KEGG orthologs, so not all of it need apply to this organism.
Only part of this genome's gene assignments is listed here.
Class: Metabolism > Lipid metabolism

## Fatty acid biosynthesis, elongation (module M00083, complete in this genome)
1) Acetyl-[acyl-carrier protein] + Malonyl-[acyl-carrier protein] => Acetoacetyl-[acp]. Acetyl-[acyl-carrier protein] + Malonyl-[acyl-carrier protein] <=> Acetoacetyl-[acp] + CO2 + Acyl-carrier protein (R04355, EC 2.3.1.179, 2.3.1.41). Catalysed by 3-oxoacyl-[acyl-carrier-protein] synthase I: DY252_12520; 3-oxoacyl-[acyl-carrier-protein] synthase II: DY252_12535, fabF (DY252_15230).
2) Acetoacetyl-[acp] <=> (3R)-3-Hydroxybutanoyl-[acyl-carrier protein]. (3R)-3-Hydroxybutanoyl-[acyl-carrier protein] + NADP+ <=> Acetoacetyl-[acp] + NADPH + H+ (R04533, EC 1.1.1.100). Catalysed by 3-oxoacyl-[acyl-carrier protein] reductase: DY252_01345, DY252_01375, DY252_04225, fabG (DY252_12530), fabG (DY252_15240), DY252_15855, DY252_16085, fabG (DY252_19795).
3) (3R)-3-Hydroxybutanoyl-[acyl-carrier protein] <=> But-2-enoyl-[acyl-carrier protein]. (3R)-3-Hydroxybutanoyl-[acyl-carrier protein] <=> But-2-enoyl-[acyl-carrier protein] + H2O (R04428, EC 4.2.1.59). Catalysed by 3-hydroxyacyl-[acyl-carrier-protein] dehydratase: fabZ (DY252_13320).
4) But-2-enoyl-[acyl-carrier protein] <=> Butyryl-[acp]. Butyryl-[acp] + NAD+ <=> But-2-enoyl-[acyl-carrier protein] + NADH + H+ (R04429, EC 1.3.1.9). Catalysed by enoyl-[acyl-carrier protein] reductase I: fabI (DY252_02670), fabI (DY252_09650); enoyl-[acyl-carrier protein] reductase II: DY252_07250. Alternatively: Butyryl-[acp] + NADP+ <=> But-2-enoyl-[acyl-carrier protein] + NADPH + H+ (R04430, EC 1.3.1.10). Catalysed by enoyl-[acyl-carrier protein] reductase I: fabI.
5) Butyryl-[acp] + Malonyl-[acyl-carrier protein] => 3-Oxohexanoyl-[acp]. Butyryl-[acp] + Malonyl-[acyl-carrier protein] <=> 3-Oxohexanoyl-[acp] + CO2 + Acyl-carrier protein (R04952, EC 2.3.1.179, 2.3.1.41). Catalysed by 3-oxoacyl-[acyl-carrier-protein] synthase I: DY252_12520; 3-oxoacyl-[acyl-carrier-protein] synthase II: DY252_12535, fabF.
6) 3-Oxohexanoyl-[acp] <=> (3R)-3-Hydroxyhexanoyl-[acyl-carrier protein]. (3R)-3-Hydroxyhexanoyl-[acyl-carrier protein] + NADP+ <=> 3-Oxohexanoyl-[acp] + NADPH + H+ (R04953, EC 1.1.1.100). Catalysed by 3-oxoacyl-[acyl-carrier protein] reductase: DY252_01345, DY252_01375, DY252_04225, fabG, DY252_15855, DY252_16085.
7) (3R)-3-Hydroxyhexanoyl-[acyl-carrier protein] <=> trans-Hex-2-enoyl-[acp]. (3R)-3-Hydroxyhexanoyl-[acyl-carrier protein] <=> trans-Hex-2-enoyl-[acp] + H2O (R04954, EC 4.2.1.59). Catalysed by 3-hydroxyacyl-[acyl-carrier-protein] dehydratase: fabZ.
8) trans-Hex-2-enoyl-[acp] <=> Hexanoyl-[acp]. Hexanoyl-[acp] + NAD+ <=> trans-Hex-2-enoyl-[acp] + NADH + H+ (R04955, EC 1.3.1.9). Catalysed by enoyl-[acyl-carrier protein] reductase I: fabI; enoyl-[acyl-carrier protein] reductase II: DY252_07250. Alternatively: Hexanoyl-[acp] + NADP+ <=> trans-Hex-2-enoyl-[acp] + NADPH + H+ (R04956, EC 1.3.1.10). Catalysed by enoyl-[acyl-carrier protein] reductase I: fabI.
9) Hexanoyl-[acp] + Malonyl-[acyl-carrier protein] => 3-Oxooctanoyl-[acp]. Hexanoyl-[acp] + Malonyl-[acyl-carrier protein] <=> 3-Oxooctanoyl-[acp] + CO2 + Acyl-carrier protein (R04957, EC 2.3.1.179, 2.3.1.41). Catalysed by 3-oxoacyl-[acyl-carrier-protein] synthase I: DY252_12520; 3-oxoacyl-[acyl-carrier-protein] synthase II: DY252_12535, fabF.
10) 3-Oxooctanoyl-[acp] <=> (3R)-3-Hydroxyoctanoyl-[acyl-carrier protein]. (3R)-3-Hydroxyoctanoyl-[acyl-carrier protein] + NADP+ <=> 3-Oxooctanoyl-[acp] + NADPH + H+ (R04536, EC 1.1.1.100). Catalysed by 3-oxoacyl-[acyl-carrier protein] reductase: DY252_01345, DY252_01375, DY252_04225, fabG, DY252_15855, DY252_16085.
11) (3R)-3-Hydroxyoctanoyl-[acyl-carrier protein] <=> trans-Oct-2-enoyl-[acp]. (3R)-3-Hydroxyoctanoyl-[acyl-carrier protein] <=> trans-Oct-2-enoyl-[acp] + H2O (R04537, EC 4.2.1.59). Catalysed by 3-hydroxyacyl-[acyl-carrier-protein] dehydratase: fabZ.
12) trans-Oct-2-enoyl-[acp] <=> Octanoyl-[acp]. Octanoyl-[acp] + NAD+ <=> trans-Oct-2-enoyl-[acp] + NADH + H+ (R04958, EC 1.3.1.9). Catalysed by enoyl-[acyl-carrier protein] reductase I: fabI; enoyl-[acyl-carrier protein] reductase II: DY252_07250. Alternatively: Octanoyl-[acp] + NADP+ <=> trans-Oct-2-enoyl-[acp] + NADPH + H+ (R04959, EC 1.3.1.10). Catalysed by enoyl-[acyl-carrier protein] reductase I: fabI.
13) Octanoyl-[acp] + Malonyl-[acyl-carrier protein] => 3-Oxodecanoyl-[acp]. Octanoyl-[acp] + Malonyl-[acyl-carrier protein] <=> 3-Oxodecanoyl-[acp] + CO2 + Acyl-carrier protein (R04960, EC 2.3.1.179, 2.3.1.41). Catalysed by 3-oxoacyl-[acyl-carrier-protein] synthase I: DY252_12520; 3-oxoacyl-[acyl-carrier-protein] synthase II: DY252_12535, fabF.
14) 3-Oxodecanoyl-[acp] <=> (3R)-3-Hydroxydecanoyl-[acyl-carrier protein]. (3R)-3-Hydroxydecanoyl-[acyl-carrier protein] + NADP+ <=> 3-Oxodecanoyl-[acp] + NADPH (R04534, EC 1.1.1.100). Catalysed by 3-oxoacyl-[acyl-carrier protein] reductase: DY252_01345, DY252_01375, DY252_04225, fabG, DY252_15855, DY252_16085.
15) (3R)-3-Hydroxydecanoyl-[acyl-carrier protein] <=> trans-Dec-2-enoyl-[acp]. (3R)-3-Hydroxydecanoyl-[acyl-carrier protein] <=> trans-Dec-2-enoyl-[acp] + H2O (R04535, EC 4.2.1.59). Catalysed by 3-hydroxyacyl-[acyl-carrier-protein] dehydratase: fabZ.
16) trans-Dec-2-enoyl-[acp] <=> Decanoyl-[acp]. Decanoyl-[acp] + NAD+ <=> trans-Dec-2-enoyl-[acp] + NADH + H+ (R04961, EC 1.3.1.9). Catalysed by enoyl-[acyl-carrier protein] reductase I: fabI; enoyl-[acyl-carrier protein] reductase II: DY252_07250. Alternatively: Decanoyl-[acp] + NADP+ <=> trans-Dec-2-enoyl-[acp] + NADPH + H+ (R04962, EC 1.3.1.10). Catalysed by enoyl-[acyl-carrier protein] reductase I: fabI.
17) Decanoyl-[acp] + Malonyl-[acyl-carrier protein] => 3-Oxododecanoyl-[acp]. Decanoyl-[acp] + Malonyl-[acyl-carrier protein] <=> 3-Oxododecanoyl-[acp] + CO2 + Acyl-carrier protein (R04963, EC 2.3.1.179, 2.3.1.41). Catalysed by 3-oxoacyl-[acyl-carrier-protein] synthase I: DY252_12520; 3-oxoacyl-[acyl-carrier-protein] synthase II: DY252_12535, fabF.
18) 3-Oxododecanoyl-[acp] <=> (3R)-3-Hydroxydodecanoyl-[acyl-carrier protein]. (3R)-3-Hydroxydodecanoyl-[acyl-carrier protein] + NADP+ <=> 3-Oxododecanoyl-[acp] + NADPH + H+ (R04964, EC 1.1.1.100). Catalysed by 3-oxoacyl-[acyl-carrier protein] reductase: DY252_01345, DY252_01375, DY252_04225, fabG, DY252_15855, DY252_16085.
19) (3R)-3-Hydroxydodecanoyl-[acyl-carrier protein] <=> trans-Dodec-2-enoyl-[acp]. (3R)-3-Hydroxydodecanoyl-[acyl-carrier protein] <=> trans-Dodec-2-enoyl-[acp] + H2O (R04965, EC 4.2.1.59). Catalysed by 3-hydroxyacyl-[acyl-carrier-protein] dehydratase: fabZ.
20) trans-Dodec-2-enoyl-[acp] <=> Dodecanoyl-[acyl-carrier protein]. Dodecanoyl-[acyl-carrier protein] + NAD+ <=> trans-Dodec-2-enoyl-[acp] + NADH + H+ (R04724, EC 1.3.1.9). Catalysed by enoyl-[acyl-carrier protein] reductase I: fabI; enoyl-[acyl-carrier protein] reductase II: DY252_07250. Alternatively: Dodecanoyl-[acyl-carrier protein] + NADP+ <=> trans-Dodec-2-enoyl-[acp] + NADPH + H+ (R04725, EC 1.3.1.10). Catalysed by enoyl-[acyl-carrier protein] reductase I: fabI.
21) Dodecanoyl-[acyl-carrier protein] + Malonyl-[acyl-carrier protein] => 3-Oxotetradecanoyl-[acp]. Dodecanoyl-[acyl-carrier protein] + Malonyl-[acyl-carrier protein] <=> 3-Oxotetradecanoyl-[acp] + CO2 + Acyl-carrier protein (R04726, EC 2.3.1.179, 2.3.1.41). Catalysed by 3-oxoacyl-[acyl-carrier-protein] synthase I: DY252_12520; 3-oxoacyl-[acyl-carrier-protein] synthase II: DY252_12535, fabF.
22) 3-Oxotetradecanoyl-[acp] <=> (3R)-3-Hydroxytetradecanoyl-[acyl-carrier protein]. (3R)-3-Hydroxytetradecanoyl-[acyl-carrier protein] + NADP+ <=> 3-Oxotetradecanoyl-[acp] + NADPH + H+ (R04566, EC 1.1.1.100). Catalysed by 3-oxoacyl-[acyl-carrier protein] reductase: DY252_01345, DY252_01375, DY252_04225, fabG, DY252_15855, DY252_16085.
23) (3R)-3-Hydroxytetradecanoyl-[acyl-carrier protein] <=> trans-Tetradec-2-enoyl-[acp]. (3R)-3-Hydroxytetradecanoyl-[acyl-carrier protein] <=> trans-Tetradec-2-enoyl-[acp] + H2O (R04568, EC 4.2.1.59). Catalysed by 3-hydroxyacyl-[acyl-carrier-protein] dehydratase: fabZ.
24) trans-Tetradec-2-enoyl-[acp] <=> Tetradecanoyl-[acp]. Tetradecanoyl-[acp] + NAD+ <=> trans-Tetradec-2-enoyl-[acp] + NADH + H+ (R04966, EC 1.3.1.9). Catalysed by enoyl-[acyl-carrier protein] reductase I: fabI; enoyl-[acyl-carrier protein] reductase II: DY252_07250. Alternatively: Tetradecanoyl-[acp] + NADP+ <=> trans-Tetradec-2-enoyl-[acp] + NADPH + H+ (R04967, EC 1.3.1.10). Catalysed by enoyl-[acyl-carrier protein] reductase I: fabI.
25) Tetradecanoyl-[acp] + Malonyl-[acyl-carrier protein] => 3-Oxohexadecanoyl-[acp]. Tetradecanoyl-[acp] + Malonyl-[acyl-carrier protein] <=> 3-Oxohexadecanoyl-[acp] + CO2 + Acyl-carrier protein (R04968, EC 2.3.1.179, 2.3.1.41). Catalysed by 3-oxoacyl-[acyl-carrier-protein] synthase I: DY252_12520; 3-oxoacyl-[acyl-carrier-protein] synthase II: DY252_12535, fabF.
26) 3-Oxohexadecanoyl-[acp] <=> (3R)-3-Hydroxypalmitoyl-[acyl-carrier protein]. (3R)-3-Hydroxypalmitoyl-[acyl-carrier protein] + NADP+ <=> 3-Oxohexadecanoyl-[acp] + NADPH + H+ (R04543, EC 1.1.1.100). Catalysed by 3-oxoacyl-[acyl-carrier protein] reductase: DY252_01345, DY252_01375, DY252_04225, fabG, DY252_15855, DY252_16085.
27) (3R)-3-Hydroxypalmitoyl-[acyl-carrier protein] <=> trans-Hexadec-2-enoyl-[acp]. (3R)-3-Hydroxypalmitoyl-[acyl-carrier protein] <=> trans-Hexadec-2-enoyl-[acp] + H2O (R04544, EC 4.2.1.59). Catalysed by 3-hydroxyacyl-[acyl-carrier-protein] dehydratase: fabZ.
28) trans-Hexadec-2-enoyl-[acp] <=> Hexadecanoyl-[acp]. Hexadecanoyl-[acp] + NAD+ <=> trans-Hexadec-2-enoyl-[acp] + NADH + H+ (R04969, EC 1.3.1.9). Catalysed by enoyl-[acyl-carrier protein] reductase I: fabI; enoyl-[acyl-carrier protein] reductase II: DY252_07250. Alternatively: Hexadecanoyl-[acp] + NADP+ <=> trans-Hexadec-2-enoyl-[acp] + NADPH + H+ (R04970, EC 1.3.1.10). Catalysed by enoyl-[acyl-carrier protein] reductase I: fabI.

## Fatty acid biosynthesis, initiation (module M00082, partly present)
1) Acetyl-CoA <=> Malonyl-CoA. ATP + Acetyl-CoA + HCO3- <=> ADP + Orthophosphate + Malonyl-CoA (R00742, EC 6.4.1.2). Catalysed by acetyl-CoA carboxylase, biotin carboxylase subunit: accC (DY252_14920); acetyl-CoA carboxylase carboxyl transferase subunit alpha: DY252_18655; acetyl-CoA carboxylase carboxyl transferase subunit beta: DY252_02020.
2) Malonyl-CoA => Malonyl-[acyl-carrier protein]. Malonyl-CoA + Acyl-carrier protein <=> CoA + Malonyl-[acyl-carrier protein] (R01626, EC 2.3.1.39). Catalysed by [acyl-carrier-protein] S-malonyltransferase: fabD (DY252_15245).
3) From the substrate of step 1: Acetyl-CoA => Acetyl-[acyl-carrier protein]. Reaction R01624.
4) Acetyl-[acyl-carrier protein] + Malonyl-[acyl-carrier protein] => Acetoacetyl-[acp]. Reaction R04355 (DY252_12520, DY252_12535, fabF), as in step 1 of module M00083.
  Alternative to steps 3-4: Acetyl-CoA + Malonyl-[acyl-carrier protein] => Acetoacetyl-[acp]. Acetyl-CoA + Malonyl-[acyl-carrier protein] <=> Acetoacetyl-[acp] + CoA + CO2 (R10707, EC 2.3.1.180). Catalysed by 3-oxoacyl-[acyl-carrier-protein] synthase III: DY252_12830.

## Further reactions
  Hexadecanoic acid => Palmitoyl-CoA. ATP + Hexadecanoic acid + CoA <=> AMP + Palmitoyl-CoA + Diphosphate (R01280, EC 6.2.1.3). Catalysed by long-chain-fatty-acid---CoA ligase: DY252_02275, DY252_04520, DY252_07320.
  Acyl-[acyl-carrier protein] + Malonyl-[acyl-carrier protein] => 3-Oxoacyl-[acyl-carrier protein]. Acyl-[acyl-carrier protein] + Malonyl-[acyl-carrier protein] <=> 3-Oxoacyl-[acyl-carrier protein] + CO2 + Acyl-carrier protein (R02768, EC 2.3.1.179, 2.3.1.41). Catalysed by 3-oxoacyl-[acyl-carrier-protein] synthase I: DY252_12520; 3-oxoacyl-[acyl-carrier-protein] synthase II: DY252_12535, fabF.
  3-Oxoacyl-[acyl-carrier protein] <=> (3R)-3-Hydroxyacyl-[acyl-carrier protein]. (3R)-3-Hydroxyacyl-[acyl-carrier protein] + NADP+ <=> 3-Oxoacyl-[acyl-carrier protein] + NADPH + H+ (R02767, EC 1.1.1.100). Catalysed by 3-oxoacyl-[acyl-carrier protein] reductase: DY252_01345, DY252_01375, DY252_04225, fabG, DY252_15855, DY252_16085.
  (3R)-3-Hydroxyacyl-[acyl-carrier protein] <=> trans-2,3-Dehydroacyl-[acyl-carrier protein]. (3R)-3-Hydroxyacyl-[acyl-carrier protein] <=> trans-2,3-Dehydroacyl-[acyl-carrier protein] + H2O (R10208, EC 4.2.1.59). Catalysed by 3-hydroxyacyl-[acyl-carrier-protein] dehydratase: fabZ.
  trans-2,3-Dehydroacyl-[acyl-carrier protein] <=> Acyl-[acyl-carrier protein]. Acyl-[acyl-carrier protein] + NAD+ <=> trans-2,3-Dehydroacyl-[acyl-carrier protein] + NADH + H+ (R01403, EC 1.3.1.9). Catalysed by enoyl-[acyl-carrier protein] reductase I: fabI; enoyl-[acyl-carrier protein] reductase II: DY252_07250.
  trans-2,3-Dehydroacyl-[acyl-carrier protein] <=> Acyl-[acyl-carrier protein]. Acyl-[acyl-carrier protein] + NADP+ <=> trans-2,3-Dehydroacyl-[acyl-carrier protein] + NADPH + H+ (R01404, EC 1.3.1.10). Catalysed by enoyl-[acyl-carrier protein] reductase I: fabI.
  Hexadecanoyl-[acp] + Malonyl-[acyl-carrier protein] => 3-Oxostearoyl-[acp]. Hexadecanoyl-[acp] + Malonyl-[acyl-carrier protein] <=> 3-Oxostearoyl-[acp] + Acyl-carrier protein + CO2 (R07762, EC 2.3.1.179, 2.3.1.41). Catalysed by 3-oxoacyl-[acyl-carrier-protein] synthase I: DY252_12520; 3-oxoacyl-[acyl-carrier-protein] synthase II: DY252_12535, fabF.
  3-Oxostearoyl-[acp] <=> (3R)-3-Hydroxyoctadecanoyl-[acyl-carrier protein]. 3-Oxostearoyl-[acp] + NADPH + H+ <=> (3R)-3-Hydroxyoctadecanoyl-[acyl-carrier protein] + NADP+ (R07763, EC 1.1.1.100). Catalysed by 3-oxoacyl-[acyl-carrier protein] reductase: DY252_01345, DY252_01375, DY252_04225, fabG, DY252_15855, DY252_16085.
  (3R)-3-Hydroxyoctadecanoyl-[acyl-carrier protein] <=> (2E)-Octadecenoyl-[acp]. (3R)-3-Hydroxyoctadecanoyl-[acyl-carrier protein] <=> (2E)-Octadecenoyl-[acp] + H2O (R07764, EC 2.3.1.-, 4.2.1.-). Catalysed by 3-hydroxyacyl-[acyl-carrier-protein] dehydratase: fabZ.
  (2E)-Octadecenoyl-[acp] <=> Octadecanoyl-[acyl-carrier protein]. (2E)-Octadecenoyl-[acp] + NADH + H+ <=> Octadecanoyl-[acyl-carrier protein] + NAD+ (R07765, EC 1.3.1.9). Catalysed by enoyl-[acyl-carrier protein] reductase I: fabI; enoyl-[acyl-carrier protein] reductase II: DY252_07250.
  Long-chain fatty acid => Long-chain acyl-CoA. ATP + Long-chain fatty acid + CoA <=> AMP + Diphosphate + Long-chain acyl-CoA (R00390, EC 6.2.1.3). Catalysed by long-chain-fatty-acid---CoA ligase: DY252_02275, DY252_04520, DY252_07320.

## Modules complete in this genome
  beta-Oxidation, acyl-CoA synthesis (M00086)
  Fatty acid biosynthesis, elongation (M00083)
